Organism: Ceratophyllum demersum
Source: MapMan bin assignment (PLAZA 5.0)

Genes assigned to this bin (1):
- CDE04G1130

MapMan bin: Clade-specific metabolism > Brassicaceae > glucosinolate biosynthesis > secondary modifications > benzoyl-CoA ligase (BZO1)
Identifier: 30.1.1.10.5
Parent bin: Clade-specific metabolism > Brassicaceae > glucosinolate biosynthesis > secondary modifications
